# Glycolysis / Gluconeogenesis - Thermincola carboxydiphila
KEGG pathway tjr00010
Organism: Thermincola carboxydiphila (Prokaryotes > Bacteria > Clostridia > Thermincola)
Projected from a reference pathway through KEGG orthologs, so not all of it need apply to this organism.
Class: Metabolism > Carbohydrate metabolism

[Glycolysis (Embden-Meyerhof pathway), glucose => pyruvate (module M00001, complete in this genome)]
1. alpha-D-Glucose => alpha-D-Glucose 6-phosphate. ATP + alpha-D-Glucose <=> ADP + alpha-D-Glucose 6-phosphate (R01786, EC 2.7.1.2). Catalysed by glucokinase: TherJR_2721.
2. alpha-D-Glucose 6-phosphate <=> D-Fructose 6-phosphate (R13199, EC 5.3.1.9). Catalysed by glucose/mannose-6-phosphate isomerase: TherJR_2723.
3. D-Fructose 6-phosphate => D-Fructose 1,6-bisphosphate. ATP + D-Fructose 6-phosphate <=> ADP + D-Fructose 1,6-bisphosphate (R00756, EC 2.7.1.11). Catalysed by 6-phosphofructokinase 1: TherJR_2326; ATP-dependent phosphofructokinase / diphosphate-dependent phosphofructokinase: TherJR_2349.
4. D-Fructose 1,6-bisphosphate <=> Glycerone phosphate + D-Glyceraldehyde 3-phosphate (R01068, EC 4.1.2.13). Catalysed by fructose-bisphosphate aldolase, class II: TherJR_2917.
5. Glycerone phosphate <=> D-Glyceraldehyde 3-phosphate. D-Glyceraldehyde 3-phosphate <=> Glycerone phosphate (R01015, EC 5.3.1.1). Catalysed by triosephosphate isomerase (TIM): TherJR_2709.
6. D-Glyceraldehyde 3-phosphate <=> 3-Phospho-D-glyceroyl phosphate. D-Glyceraldehyde 3-phosphate + Orthophosphate + NAD+ <=> 3-Phospho-D-glyceroyl phosphate + NADH + H+ (R01061, EC 1.2.1.12). Catalysed by glyceraldehyde 3-phosphate dehydrogenase (phosphorylating): TherJR_2711.
7. 3-Phospho-D-glyceroyl phosphate <=> 3-Phospho-D-glycerate. ATP + 3-Phospho-D-glycerate <=> ADP + 3-Phospho-D-glyceroyl phosphate (R01512, EC 2.7.2.3). Catalysed by phosphoglycerate kinase: TherJR_2710.
8. 3-Phospho-D-glycerate <=> 2-Phospho-D-glycerate. 2-Phospho-D-glycerate <=> 3-Phospho-D-glycerate (R01518, EC 5.4.2.12). Catalysed by 2,3-bisphosphoglycerate-independent phosphoglycerate mutase: TherJR_2708.
9. 2-Phospho-D-glycerate <=> Phosphoenolpyruvate. 2-Phospho-D-glycerate <=> Phosphoenolpyruvate + H2O (R00658, EC 4.2.1.11). Catalysed by enolase 1/2/3: TherJR_2707.
10. Phosphoenolpyruvate => Pyruvate. ATP + Pyruvate <=> ADP + Phosphoenolpyruvate (R00200, EC 2.7.1.40). Catalysed by pyruvate kinase: TherJR_2325.

[Further reactions]
D-Fructose 1,6-bisphosphate => D-Fructose 6-phosphate. D-Fructose 1,6-bisphosphate + H2O <=> D-Fructose 6-phosphate + Orthophosphate (R00762, EC 3.1.3.11). Catalysed by fructose-1,6-bisphosphatase II: TherJR_2914.
Pyruvate <=> Acetyl-CoA. 2 Reduced ferredoxin + Acetyl-CoA + CO2 + 2 H+ <=> 2 Oxidized ferredoxin + Pyruvate + CoA (R01196, EC 1.2.7.11). Catalysed by 2-oxoglutarate/2-oxoacid ferredoxin oxidoreductase subunit alpha: TherJR_1678, TherJR_0076; 2-oxoglutarate/2-oxoacid ferredoxin oxidoreductase subunit beta: TherJR_1677, TherJR_0077.
beta-D-Glucose => beta-D-Glucose 6-phosphate. ATP + beta-D-Glucose <=> ADP + beta-D-Glucose 6-phosphate (R01600, EC 2.7.1.2). Catalysed by glucokinase: TherJR_2721.
alpha-D-Glucose 6-phosphate <=> beta-D-Glucose 6-phosphate (R02739, EC 5.3.1.9). Catalysed by glucose/mannose-6-phosphate isomerase: TherJR_2723.
alpha-D-Glucose 6-phosphate <=> beta-D-Fructose 6-phosphate (R02740, EC 5.3.1.9). Catalysed by glucose/mannose-6-phosphate isomerase: TherJR_2723.
D-Fructose 6-phosphate <=> D-Fructose 1,6-bisphosphate. Diphosphate + D-Fructose 6-phosphate <=> Orthophosphate + D-Fructose 1,6-bisphosphate (R00764, EC 2.7.1.90). Catalysed by ATP-dependent phosphofructokinase / diphosphate-dependent phosphofructokinase: TherJR_2349.
Pyruvate <=> Phosphoenolpyruvate. ATP + Pyruvate + Orthophosphate <=> AMP + Phosphoenolpyruvate + Diphosphate (R00206, EC 2.7.9.1). Catalysed by pyruvate, orthophosphate dikinase: TherJR_2400.
Acetate => Acetyl-CoA. ATP + Acetate + CoA <=> AMP + Diphosphate + Acetyl-CoA (R00235, EC 6.2.1.1). Catalysed by acetyl-CoA synthetase: TherJR_0368, TherJR_0370, TherJR_0371, TherJR_1681, TherJR_2691, TherJR_1917.
(S)-Lactate <=> Pyruvate. (S)-Lactate + NAD+ <=> Pyruvate + NADH + H+ (R00703, EC 1.1.1.27). Catalysed by L-lactate dehydrogenase: TherJR_0751.
Ethanol <=> Acetaldehyde. Ethanol + NAD+ <=> Acetaldehyde + NADH + H+ (R00754, EC 1.1.1.1). Catalysed by acetaldehyde dehydrogenase / alcohol dehydrogenase: TherJR_1111; alcohol dehydrogenase: TherJR_0855.

[Modules complete in this genome]
Glycolysis, core module involving three-carbon compounds (M00002)
Glycolysis (Embden-Meyerhof pathway), glucose => pyruvate (M00001)
